# External stimuli response > pathogen > pattern-triggered immunity (PTI) network > bacterial elicitor response > protein kinase (BSK1)

Organism: Triticum turgidum
Source: MapMan bin assignment (PLAZA 5.0)

Genes assigned to this bin (4):
TRITD1Av1G132870, TRITD4Bv1G186200, TRITD1Bv1G127470, TRITD5Av1G240260

Identifier: 26.9.1.1.2
Parent bin: External stimuli response > pathogen > pattern-triggered immunity (PTI) network > bacterial elicitor response
